beta-Alanine metabolism - Pseudoduganella armeniaca
KEGG pathway masz00410
Organism: Pseudoduganella armeniaca (Prokaryotes > Bacteria > Betaproteobacteria > Pseudoduganella)
Projected from a reference pathway through KEGG orthologs, so not all of it need apply to this organism.
Class: Metabolism > Metabolism of other amino acids

Pyrimidine degradation, uracil => beta-alanine, thymine => 3-aminoisobutanoate (module M00046, complete in this genome)
(1) Uracil <=> 5,6-Dihydrouracil. 5,6-Dihydrouracil + NAD+ <=> Uracil + NADH + H+ (R00977, EC 1.3.1.1). Catalysed by dihydropyrimidine dehydrogenase (NAD+) subunit PreT: C9I28_07645; dihydropyrimidine dehydrogenase (NAD+) subunit PreA: C9I28_07650.
(2) 5,6-Dihydrouracil <=> 3-Ureidopropionate. 5,6-Dihydrouracil + H2O <=> 3-Ureidopropionate (R02269, EC 3.5.2.2). Catalysed by dihydropyrimidinase: hydA (C9I28_07660).
(3) 3-Ureidopropionate <=> beta-Alanine. 3-Ureidopropionate + H2O <=> beta-Alanine + CO2 + Ammonia (R00905, EC 3.5.1.6). Catalysed by beta-ureidopropionase / N-carbamoyl-L-amino-acid hydrolase: C9I28_07665.
(4) New starting compound: Thymine => (R)-5,6-Dihydrothymine. (R)-5,6-Dihydrothymine + NAD+ <=> Thymine + NADH + H+ (R11026, EC 1.3.1.1). Catalysed by dihydropyrimidine dehydrogenase (NAD+) subunit PreT: C9I28_07645; dihydropyrimidine dehydrogenase (NAD+) subunit PreA: C9I28_07650.
(5) (R)-5,6-Dihydrothymine => (R)-3-Ureidoisobutyrate. (R)-5,6-Dihydrothymine + H2O <=> (R)-3-Ureidoisobutyrate (R03055, EC 3.5.2.2). Catalysed by dihydropyrimidinase: hydA.
(6) (R)-3-Ureidoisobutyrate => (R)-3-Amino-2-methylpropanoate. (R)-3-Ureidoisobutyrate + H2O <=> (R)-3-Amino-2-methylpropanoate + CO2 + Ammonia (R04666, EC 3.5.1.6). Catalysed by beta-ureidopropionase / N-carbamoyl-L-amino-acid hydrolase: C9I28_07665.

Further reactions
- Propanoyl-CoA <=> Propenoyl-CoA. Electron-transferring flavoprotein + Propanoyl-CoA <=> Reduced electron-transferring flavoprotein + Propenoyl-CoA (R04432, EC 1.3.8.1). Catalysed by butyryl-CoA dehydrogenase: C9I28_01055.
- 3-Oxopropanoate => Acetyl-CoA. 3-Oxopropanoate + CoA + NAD+ <=> Acetyl-CoA + CO2 + NADH + H+ (R00705, EC 1.2.1.18, 1.2.1.27). Catalysed by malonate-semialdehyde dehydrogenase (acetylating) / methylmalonate-semialdehyde dehydrogenase: mmsA (C9I28_07640).
- 3-Oxopropanoate => Acetyl-CoA. 3-Oxopropanoate + CoA + NADP+ <=> Acetyl-CoA + CO2 + NADPH + H+ (R00706, EC 1.2.1.18). Catalysed by malonate-semialdehyde dehydrogenase (acetylating) / methylmalonate-semialdehyde dehydrogenase: mmsA.
- 3-Oxopropanoate <=> beta-Alanine. L-Alanine + 3-Oxopropanoate <=> Pyruvate + beta-Alanine (R00907, EC 2.6.1.18). Catalysed by beta-alanine--pyruvate transaminase: C9I28_07630.
- beta-Alanine => Pantothenate. ATP + (R)-Pantoate + beta-Alanine <=> AMP + Diphosphate + Pantothenate (R02473, EC 6.3.2.1). Catalysed by pantoate--beta-alanine ligase: C9I28_19740.
- 3-Aminopropanal => beta-Alanine. 3-Aminopropanal + NAD+ + H2O <=> beta-Alanine + NADH + H+ (R00904, EC 1.2.1.3). Catalysed by aldehyde dehydrogenase (NAD+): C9I28_07570, C9I28_24425.
- 4-Aminobutyraldehyde => 4-Aminobutanoate. 4-Aminobutyraldehyde + NAD+ + H2O <=> 4-Aminobutanoate + NADH + H+ (R02549, EC 1.2.1.3). Catalysed by aldehyde dehydrogenase (NAD+): C9I28_07570, C9I28_24425.

Modules complete in this genome
- Pyrimidine degradation, uracil => beta-alanine, thymine => 3-aminoisobutanoate (M00046)
